Pentose and glucuronate interconversions in Flavobacterium frigidarium
Subsystem of Flavobacterium_frigidarium_A4_bc51_testmultiplegenomes (TheMEMOLab/SalmonMicrobialGenomeAtlas_SMGA), a genome-scale metabolic model of Flavobacterium frigidarium. It holds 5 reactions and 5 genes.

1. 2,5-dioxopentanoate:NADP+ 5-oxidoreductase
   2,5-Dioxopentanoate + Water + Nicotinamide adenine dinucleotide phosphate ⇌ 2-Oxoglutarate + 2 proton + Nicotinamide adenine dinucleotide phosphate - reduced  (cytosol)
   Genes: Flavobacterium_frigidarium_A4_bc51__testmultiplegenomes.RAST.CDS.808

2. arabinose-5-phosphate isomerase, EC 5.3.1.13
   D-ribulose 5-phosphate(2-) ⇌ D-Arabinose 5-phosphate  (cytosol)
   Genes: Flavobacterium_frigidarium_A4_bc51__testmultiplegenomes.RAST.CDS.1749

3. 2-dehydro-3-deoxygluconokinase, EC 2.7.1.178, 2.7.1.45
   2-Dehydro-3-deoxy-D-gluconate + ATP → 2-Dehydro-3-deoxy-D-gluconate 6-phosphate + ADP + proton  (cytosol)
   Genes: Flavobacterium_frigidarium_A4_bc51__testmultiplegenomes.RAST.CDS.1025

4. GDP-mannose phyrophosphatase, EC 3.6.1.-, 3.6.1.21
   GDP-alpha-D-mannose(2-) + Water → GMP + 2 proton + D-Mannose 1-phosphate  (cytosol)
   Genes: Flavobacterium_frigidarium_A4_bc51__testmultiplegenomes.RAST.CDS.3180

5. UDPglucoseNAD+ oxidoreductase
   Water + 2 Nicotinamide adenine dinucleotide + UDPglucose ⇌ 3 proton + 2 Nicotinamide adenine dinucleotide - reduced + UDP-D-glucuronate  (cytosol)
   Genes: Flavobacterium_frigidarium_A4_bc51__testmultiplegenomes.RAST.CDS.1779